Pathway: Tyrosine metabolism - Francisella opportunistica
KEGG pathway foo00350
Organism: Francisella opportunistica (Prokaryotes > Bacteria > other Gammaproteobacteria > Francisella)
Genes are placed on KEGG's reference pathway by orthology. The organism may not use every step.
Class: Metabolism > Amino acid metabolism

[Reactions]
L-Tyrosine <=> 3-(4-Hydroxyphenyl)pyruvate. L-Tyrosine + 2-Oxoglutarate <=> 3-(4-Hydroxyphenyl)pyruvate + L-Glutamate (R00734, EC 2.6.1.1). Catalysed by aspartate aminotransferase: CGC45_05495, CGC45_06965.
Succinate semialdehyde => Succinate. Succinate semialdehyde + NAD+ + H2O <=> Succinate + NADH + H+ (R00713, EC 1.2.1.16). Catalysed by succinate-semialdehyde dehydrogenase / glutarate-semialdehyde dehydrogenase: gabD (CGC45_00465).
Succinate semialdehyde => Succinate. Succinate semialdehyde + NADP+ + H2O <=> Succinate + NADPH + H+ (R00714, EC 1.2.1.16, 1.2.1.79). Catalysed by succinate-semialdehyde dehydrogenase / glutarate-semialdehyde dehydrogenase: gabD.
3,4-Dihydroxyphenylethyleneglycol <=> 3,4-Dihydroxymandelaldehyde. 3,4-Dihydroxyphenylethyleneglycol + NAD+ <=> 3,4-Dihydroxymandelaldehyde + NADH + H+ (R04880, EC 1.1.1.1). Catalysed by S-(hydroxymethyl)glutathione dehydrogenase / alcohol dehydrogenase: CGC45_06970; alcohol dehydrogenase, propanol-preferring: CGC45_04635.
